One subsystem of EMBL GEMs Thiomicrospira cyclica ALM1, a genome-scale metabolic model of Thiomicrospira cyclica ALM1: 3 reactions and 2 genes.
The model file names no subsystems; reactions are grouped by the subsystem or pathway that their identifiers have in BiGG, VMH, KEGG or MetaCyc, so a group may be only a fragment of its pathway.

reaction | equation | compartment | EC | gene rule | PMID
HSDx | L-Homoserine + Nicotinamide adenine dinucleotide ⇌ L-Aspartate 4-semialdehyde + H+ + Nicotinamide adenine dinucleotide - reduced | cytosol | 1.1.1.3 | WP_013835270.1 | -
L-allo-Threonine Aldolase | L-Allo-threonine → Acetaldehyde + Glycine | cytosol | 4.1.2.5 | WP_013835586.1 | -
Threonine aldolase | L-Threonine → Acetaldehyde + Glycine | cytosol | 4.1.2.5 | WP_013835586.1 | -

Subsystem: Glycine, serine, alanine, and threonine metabolism